# Oxidative phosphorylation - Nocardia gipuzkoensis
KEGG pathway ngp00190
Organism: Nocardia gipuzkoensis (Prokaryotes > Bacteria > Actinomycetota > Nocardia)
The steps and any description are KEGG's general ones. This genome's genes are matched to them by orthology.
Only part of this genome's gene assignments is listed here.
Class: Metabolism > Energy metabolism

Reactions
- Succinate + Quinone => Fumarate + Hydroquinone. Quinone + Succinate <=> Hydroquinone + Fumarate (R02164, EC 1.3.5.1). Catalysed by succinate dehydrogenase flavoprotein subunit: sdhA (LTT66_06740), LTT66_11450; succinate dehydrogenase iron-sulfur subunit: LTT66_06745, LTT66_11455; succinate dehydrogenase cytochrome b subunit: sdhC (LTT66_06730).
- Ubiquinone + NADH + H+ => Ubiquinol + NAD+. Ubiquinone + NADH + H+ + 4 H+ <=> Ubiquinol + NAD+ + 4 H+ (R11945, EC 7.1.1.2). Catalysed by NADH-quinone oxidoreductase subunit A: LTT66_12475, LTT66_30255; NADH-quinone oxidoreductase subunit B: LTT66_30250; NADH-quinone oxidoreductase subunit C: LTT66_30245; NADH-quinone oxidoreductase subunit D: LTT66_30240; NADH-quinone oxidoreductase subunit E: nuoE (LTT66_30235); NADH-quinone oxidoreductase subunit F: nuoF (LTT66_30230); NADH-quinone oxidoreductase subunit G: LTT66_30225; NADH-quinone oxidoreductase subunit H: LTT66_12490; NADH-quinone oxidoreductase subunit I: nuoI (LTT66_30215); NADH-quinone oxidoreductase subunit J: LTT66_12495, LTT66_30210; NADH-quinone oxidoreductase subunit K: nuoK (LTT66_30205); NADH-quinone oxidoreductase subunit L: LTT66_12505, nuoL (LTT66_30200); NADH-quinone oxidoreductase subunit M: LTT66_12510, LTT66_30195; NADH-quinone oxidoreductase subunit N: LTT66_12515, nuoN (LTT66_30190); NAD(P)H-quinone oxidoreductase subunit 4L: nuoK (LTT66_12500).

Other genes on the map
- LTT66_16105: cytochrome ubiquinol oxidase subunit I [K00425; EC 7.1.1.7]
- cydB (LTT66_16110): cytochrome d ubiquinol oxidase subunit II [K00426; EC 7.1.1.7]
- LTT66_28970: cytochrome d ubiquinol oxidase subunit II [K00426; EC 7.1.1.7]
- LTT66_22915: RNA degradosome polyphosphate kinase [K00937; EC 2.7.4.1]
- LTT66_14950: inorganic diphosphatase [K01507; EC 3.6.1.1]
- LTT66_33700: hypothetical protein [K01507; EC 3.6.1.1]
- atpB (LTT66_06085): F-type H+-transporting ATPase subunit a [K02108]
- atpA (LTT66_06065): F0F1 ATP synthase subunit alpha [K02111; EC 7.1.2.2, 7.2.2.1]
- atpD (LTT66_06055): F0F1 ATP synthase subunit beta [K02112; EC 7.1.2.2, 7.2.2.1]
- LTT66_06070: F0F1 ATP synthase subunit delta [K02113]
- LTT66_06050: F0F1 ATP synthase subunit epsilon [K02114]
- LTT66_25980: heme o synthase [K02257; EC 2.5.1.141]
- LTT66_26055: heme A synthase [K02259; EC 1.17.99.9]
- ctaD (LTT66_22260): cytochrome c oxidase subunit I [K02274; EC 7.1.1.9]
- LTT66_02800: cytochrome c oxidase subunit II [K02275; EC 7.1.1.9]
- LTT66_02605: heme-copper oxidase subunit III [K02276; EC 7.1.1.9]
- LTT66_09535: FAD-dependent oxidoreductase [K03885; EC 1.6.5.9]
- LTT66_17210: FAD-dependent oxidoreductase [K03885; EC 1.6.5.9]
- LTT66_17260: FAD-dependent oxidoreductase [K03885; EC 1.6.5.9]
- LTT66_21720: FAD-dependent oxidoreductase [K03885; EC 1.6.5.9]
- LTT66_22405: NAD(P)/FAD-dependent oxidoreductase [K03885; EC 1.6.5.9]
- LTT66_26155: NAD(P)/FAD-dependent oxidoreductase [K03885; EC 1.6.5.9]
- LTT66_26365: NAD(P)/FAD-dependent oxidoreductase [K03885; EC 1.6.5.9]
- LTT66_31040: FAD-dependent oxidoreductase [K03885; EC 1.6.5.9]
- LTT66_31520: FAD-dependent oxidoreductase [K03885; EC 1.6.5.9]
- LTT66_33375: FAD-dependent oxidoreductase [K03885; EC 1.6.5.9]
- LTT66_02600: cytochrome c [K03889; EC 7.1.1.8]
- LTT66_02595: ubiquinol-cytochrome c reductase iron-sulfur subunit [K03890; EC 7.1.1.8]
- LTT66_02590: ubiquinol-cytochrome c reductase cytochrome b subunit [K03891; EC 7.1.1.8]
- LTT66_14035: ubiquinol-cytochrome c reductase cytochrome b subunit [K03891; EC 7.1.1.8]
- LTT66_02795: cytochrome c oxidase subunit 4 [K27109; EC 7.1.1.9]

Modules complete in this genome
- NADH:quinone oxidoreductase, prokaryotes (M00144)
- Succinate dehydrogenase, prokaryotes (M00149)
- Cytochrome bc1 complex respiratory unit (M00151)
- Cytochrome c oxidase, prokaryotes (M00155)
- F-type ATPase, prokaryotes and chloroplasts (M00157)
